Organism: Aequorivita sublithincola DSM 14238. Proteins placed by automatic annotation (unreviewed entries).

Sub-pathway: glycine from L-threonine
Step 2 of 2: glycine C-acetyltransferase (EC 2.3.1.29). Genes: kbl (Aeqsu_1070, I3YUA0)
  glycine + acetyl-CoA = (2S)-2-amino-3-oxobutanoate + CoA [RHEA:20736]

Pathway: L-threonine degradation via oxydo-reductase pathway (amino-acid degradation) in Aequorivita sublithincola DSM 14238.
